Trehalose biosynthesis in Krasilnikovia cinnamomea

Class: Glycan biosynthesis. Proteins placed by automatic annotation (unreviewed entries).

Member: trehalose-phosphatase (EC 3.1.3.12). Genes: EV385_1999 (A0A4Q7ZIX5)
  alpha,alpha-trehalose 6-phosphate + H2O = alpha,alpha-trehalose + phosphate [RHEA:23420]
Other members. Genes: EV385_0810 (A0A4Q7ZG28)
